EMBL GEMs Vibrio coralliilyticus OCN014: Transport, Inner Membrane (part 1 of 2)
Organism: Vibrio coralliilyticus OCN014
178 reactions and 122 genes.
The model file names no subsystems; reactions are grouped by the subsystem or pathway that their identifiers have in BiGG, VMH, KEGG or MetaCyc, so a group may be only a fragment of its pathway.

1. 1,4-alpha-D-glucan transport via ABC system (periplasm) (14GLUCANabcpp)
   ATP [cytosol] + H2O [cytosol] + 1,4-alpha-D-glucan [periplasm] → 1,4-alpha-D-glucan [cytosol] + ADP [cytosol] + H+ [cytosol] + Phosphate [cytosol]
   Genes: malK [WP_006960640_1] and malE [WP_006960642_1] and malG [WP_006960645_1] and WP_040121401.1

2. 2-Acyl-sn-glycero-3-phosphoglycerol (n-C12:0) transporter via facilitated diffusion (periplasm) (2AGPG120tipp)
   2-Acyl-sn-glycero-3-phosphoglycerol (n-C12:0) [periplasm] → 2-Acyl-sn-glycero-3-phosphoglycerol (n-C12:0) [cytosol]

3. 2-Acyl-sn-glycero-3-phosphoglycerol (n-C14:1) transporter via facilitated diffusion (periplasm) (2AGPG141tipp)
   2-Acyl-sn-glycero-3-phosphoglycerol (n-C14:1) [periplasm] → 2-Acyl-sn-glycero-3-phosphoglycerol (n-C14:1) [cytosol]

4. 2-Acyl-sn-glycero-3-phosphoglycerol (n-C16:1) transporter via facilitated diffusion (periplasm) (2AGPG161tipp)
   2-Acyl-sn-glycero-3-phosphoglycerol (n-C16:1) [periplasm] → 2-Acyl-sn-glycero-3-phosphoglycerol (n-C16:1) [cytosol]

5. 3,4DHBZ1t LPAREN pp RPAREN (3_4DHBZ1t_pp)
   H+ [periplasm] + 3,4-Dihydroxybenzoate [periplasm] ⇌ H+ [cytosol] + 3,4-Dihydroxybenzoate [cytosol]

6. 4 hydroxyphenylacetate transport in via proton symport periplasm (4HOXPACt2pp)
   H+ [periplasm] + 4-Hydroxyphenylacetate [periplasm] → H+ [cytosol] + 4-Hydroxyphenylacetate [cytosol]
   Genes: P6988_RS09915 [WP_038511042_1]

7. 5-Dehydro-D-gluconate transport via proton symport, reversible (periplasm) (5DGLCNt2rpp)
   5-Dehydro-D-gluconate [periplasm] + H+ [periplasm] ⇌ 5-Dehydro-D-gluconate [cytosol] + H+ [cytosol]

8. Acetaldehyde reversible transport (periplasm) (ACALDtpp)
   Acetaldehyde [periplasm] ⇌ Acetaldehyde [cytosol]
   Genes: none (spontaneous)

9. N-Acetyl-D-glucosamine transport via PEP:Pyr PTS  (periplasm) (ACGAptspp)
   Phosphoenolpyruvate [cytosol] + N-Acetyl-D-glucosamine [periplasm] → N-Acetyl-D-glucosamine 6-phosphate [cytosol] + Pyruvate [cytosol]
   Genes: (P6988_RS06650 [WP_006957371_1] and ptsG [WP_006959276_1] and WP_038510024.1) or (P6988_RS06650 [WP_006957371_1] and WP_038510027.1 and nagE [WP_038513134_1]) or (P6988_RS06650 [WP_006957371_1] and ptsG [WP_006959276_1] and WP_038510024.1 and WP_038510027.1)

10. Pyruvate reversible transport via proton symport (periplasm) (PYRt2rpp)
   H+ [periplasm] + Pyruvate [periplasm] ⇌ H+ [cytosol] + Pyruvate [cytosol]
   Genes: P6988_RS01660 [WP_019276806_1]

11. O-Acetyl-L-serine export via facilitated transport (ACSERtpp)
   O-Acetyl-L-serine [cytosol] → O-Acetyl-L-serine [periplasm]
   Genes: WP_040121521.1 or WP_040121903.1 or WP_040122230.1

12. Acetate reversible transport via proton symport (periplasm) (ACt2rpp)
   Acetate [periplasm] + H+ [periplasm] ⇌ Acetate [cytosol] + H+ [cytosol]
   Genes: P6988_RS01660 [WP_019276806_1]

13. Na+/Acetate symport (periplasm) (ACt4pp)
   Acetate [periplasm] + Sodium [periplasm] ⇌ Acetate [cytosol] + Sodium [cytosol]
   Genes: P6988_RS01660 [WP_019276806_1]

14. Adenine transport via proton symport (reversible) (periplasm) (ADEt2rpp)
   Adenine [periplasm] + H+ [periplasm] ⇌ Adenine [cytosol] + H+ [cytosol]
   Genes: WP_006957929.1 or P6988_RS21240 [WP_019274943_1]

15. 2-oxoglutarate reversible transport via symport (periplasm) (AKGt2rpp)
   2-Oxoglutarate [periplasm] + H+ [periplasm] ⇌ 2-Oxoglutarate [cytosol] + H+ [cytosol]
   Genes: WP_038514376.1

16. D-alanyl-D-alanine (DalaDala) transport via ABC system (periplasm) (ALAALAabcpp)
   ATP [cytosol] + H2O [cytosol] + D-Alanyl-D-alanine [periplasm] → ADP [cytosol] + D-Alanyl-D-alanine [cytosol] + H+ [cytosol] + Phosphate [cytosol]
   Genes: (WP_006962764.1 and WP_021456777.1 and WP_038510677.1 and P6988_RS20765 [WP_040122171_1] and WP_080749116.1) or (P6988_RS03270 [WP_019277613_1] and WP_021456777.1 and WP_038510677.1 and WP_040122170.1 and P6988_RS20765 [WP_040122171_1])

17. L-alanine transport in via sodium symport (periplasm) (ALAt4pp)
   L-Alanine [periplasm] + Sodium [periplasm] → L-Alanine [cytosol] + Sodium [cytosol]
   Genes: WP_006957978.1

18. Aerobactin transport via ABC system (periplasm) (ARBTNabcpp)
   ATP [cytosol] + H2O [cytosol] + Aerobactin [periplasm] → ADP [cytosol] + Aerobactin [cytosol] + H+ [cytosol] + Phosphate [cytosol]
   Genes: WP_038511196.1 and WP_040122010.1 and WP_040122011.1

19. Arsenite transporter via sodium antiport (periplasm) (ASO3t4pp)
   Arsenite [cytosol] + Sodium [periplasm] → Sodium [cytosol] + Arsenite [periplasm]
   Genes: WP_040121447.1

20. L-aspartate transport via ABC system (periplasm) (ASPabcpp), EC 3.6.3.21
   ATP [cytosol] + H2O [cytosol] + L-Aspartate [periplasm] → ADP [cytosol] + L-Aspartate [cytosol] + H+ [cytosol] + Phosphate [cytosol]
   Genes: WP_006962120.1 and P6988_RS11615 [WP_006962123_1] and P6988_RS11625 [WP_019276939_1] and WP_038511618.1

21. L-asparate transport via proton symport (3 H) (periplasm) (ASPt2_3pp)
   L-Aspartate [periplasm] + 3 H+ [periplasm] → L-Aspartate [cytosol] + 3 H+ [cytosol]
   Genes: P6988_RS01600 [WP_038513823_1] or WP_040121288.1

22. L-aspartate transport in via proton symport (periplasm) (ASPt2pp)
   L-Aspartate [periplasm] + H+ [periplasm] → L-Aspartate [cytosol] + H+ [cytosol]
   Genes: WP_038512315.1

23. Butyrate transport via proton symport, reversible (periplasm) (BUTt2rpp)
   Butyrate (n-C4:0) [periplasm] + H+ [periplasm] ⇌ Butyrate (n-C4:0) [cytosol] + H+ [cytosol]
   Genes: P6988_RS01660 [WP_019276806_1]

24. Butyrate transport via sodium symport (periplasm) (BUTt4pp)
   Butyrate (n-C4:0) [periplasm] + Sodium [periplasm] → Butyrate (n-C4:0) [cytosol] + Sodium [cytosol]
   Genes: P6988_RS01660 [WP_019276806_1]

25. L-Cysteinylglycine (Cys-Gly) transport via ABC system (periplasm) (CGLYabcpp)
   ATP [cytosol] + H2O [cytosol] + Cys-Gly [periplasm] → ADP [cytosol] + Cys-Gly [cytosol] + H+ [cytosol] + Phosphate [cytosol]
   Genes: (WP_006962764.1 and WP_021456777.1 and WP_038510677.1 and P6988_RS20765 [WP_040122171_1] and WP_080749116.1) or (P6988_RS03270 [WP_019277613_1] and WP_021456777.1 and WP_038510677.1 and WP_040122170.1 and P6988_RS20765 [WP_040122171_1])

26. Choline transport via proton symport (periplasm) (CHLt2pp)
   Choline [periplasm] + H+ [periplasm] → Choline [cytosol] + H+ [cytosol]
   Genes: WP_040122616.1

27. Chitobiose transport via PEP:Pyr PTS (periplasm) (CHTBSptspp)
   Phosphoenolpyruvate [cytosol] + N,N'-diacetylchitobiose [periplasm] → Diacetylchitobiose-6-phosphate [cytosol] + Pyruvate [cytosol]
   Genes: WP_038510027.1

28. CO2 transporter via diffusion (periplasm) (CO2tpp)
   CO2 [periplasm] ⇌ CO2 [cytosol]
   Genes: none (spontaneous)

29. Cytosine transport in via proton symport (periplasm) (CSNt2pp)
   Cytosine [periplasm] + H+ [periplasm] → Cytosine [cytosol] + H+ [cytosol]
   Genes: WP_040121407.1

30. L-cysteine export via ABC system (cytoplasm to periplasm) (CYSabc2pp), EC 3.6.3.21
   ATP [cytosol] + L-Cysteine [cytosol] + H2O [cytosol] → ADP [cytosol] + H+ [cytosol] + Phosphate [cytosol] + L-Cysteine [periplasm]
   Genes: WP_038512281.1 and WP_038512284.1

31. L-cysteine export via facilitated transport (CYStpp)
   L-Cysteine [cytosol] → L-Cysteine [periplasm]
   Genes: WP_040121521.1 or WP_040121903.1 or WP_040122230.1

32. 2-dehydro-3-deoxy-D-gluconate transport via proton symport, reversible (periplasm) (DDGLCNt2rpp)
   2-Dehydro-3-deoxy-D-gluconate [periplasm] + H+ [periplasm] ⇌ 2-Dehydro-3-deoxy-D-gluconate [cytosol] + H+ [cytosol]

33. D-lactate transport via proton symport (periplasm) (D_LACt2pp)
   H+ [periplasm] + D-Lactate [periplasm] ⇌ H+ [cytosol] + D-Lactate [cytosol]
   Genes: WP_052131816.1

34. Ethanol reversible transport via diffusion (periplasm) (ETOHtrpp)
   Ethanol [periplasm] ⇌ Ethanol [cytosol]
   Genes: none (spontaneous)

35. Fructose-6-phosphate transport via phosphate antiport (periplasm) (F6Pt6_2pp)
   2 Phosphate [cytosol] + D-Fructose 6-phosphate [periplasm] → D-Fructose 6-phosphate [cytosol] + 2 Phosphate [periplasm]
   Genes: uhpT [WP_019275811_1]

36. Fatty-acid--CoA ligase (isobutanoate transport via vectoral Co-A coupling) (FACOAL40It2pp)
   ATP [cytosol] + CoA [cytosol] + H+ [periplasm] + Isobutyrate [periplasm] → AMP [cytosol] + H+ [cytosol] + Diphosphate [cytosol] + Isobutyryl-CoA [cytosol]

37. Formaldehyde transport via diffusion (periplasm) (FALDtpp)
   Formaldehyde [periplasm] ⇌ Formaldehyde [cytosol]
   Genes: none (spontaneous)

38. Iron (II) transport via ABC system (GTP) (periplasm) (FE2Gabcpp)
   GTP [cytosol] + H2O [cytosol] + Fe2+ [periplasm] → Fe2+ [cytosol] + GDP [cytosol] + H+ [cytosol] + Phosphate [cytosol]
   Genes: WP_038510107.1

39. Iron (III) transport via ABC system (GTP) (periplasm) (FE3Gabcpp)
   GTP [cytosol] + H2O [cytosol] + Fe3+ [periplasm] → Fe3+ [cytosol] + GDP [cytosol] + H+ [cytosol] + Phosphate [cytosol]
   Genes: WP_038510107.1

40. Enterochelin transport2 via ABC system periplasm (FEENTER2tpp)
   ATP [cytosol] + Enterochelin [cytosol] + H2O [cytosol] → ADP [cytosol] + H+ [cytosol] + Phosphate [cytosol] + Enterochelin [periplasm]
   Genes: WP_006960198.1

41. Formamide transport (FOAMtrpp)
   Formamide [cytosol] ⇌ Formamide [periplasm]

42. D-fructose transport via PEP:Pyr PTS (periplasm) (FRUptspp)
   Phosphoenolpyruvate [cytosol] + D-Fructose [periplasm] → D-Fructose 1-phosphate [cytosol] + Pyruvate [cytosol]
   Genes: (P6988_RS06650 [WP_006957371_1] and WP_040121607.1 and WP_040121609.1) or (P6988_RS06650 [WP_006957371_1] and WP_038510027.1 and WP_040121607.1 and WP_040121609.1)

43. Fumarate transport via proton symport (3 H) (periplasm) (FUMt2_3pp)
   Fumarate [periplasm] + 3 H+ [periplasm] → Fumarate [cytosol] + 3 H+ [cytosol]
   Genes: dcuC [WP_019276629_1] or P6988_RS01600 [WP_038513823_1] or WP_040121288.1

44. Succinate:fumarate antiporter (periplasm) (SUCFUMtpp)
   Succinate [cytosol] + Fumarate [periplasm] ⇌ Fumarate [cytosol] + Succinate [periplasm]
   Genes: dcuC [WP_019276629_1] or P6988_RS01600 [WP_038513823_1] or WP_040121288.1

45. Succintate transport via proton symport (3 H) (periplasm) (SUCCt2_3pp)
   3 H+ [periplasm] + Succinate [periplasm] → 3 H+ [cytosol] + Succinate [cytosol]
   Genes: P6988_RS01600 [WP_038513823_1] or WP_040121288.1

46. Sn-glycerol-3-phosphocholine transport via ABC system (periplasm) (G3PCabcpp)
   ATP [cytosol] + H2O [cytosol] + Sn-Glycero-3-phosphocholine [periplasm] → ADP [cytosol] + Sn-Glycero-3-phosphocholine [cytosol] + H+ [cytosol] + Phosphate [cytosol]

47. Sn-glycerol-3-phosphoethanolamine transport via ABC system (periplasm) (G3PIabcpp)
   ATP [cytosol] + H2O [cytosol] + Sn-Glycero-3-phospho-1-inositol [periplasm] → ADP [cytosol] + Sn-Glycero-3-phospho-1-inositol [cytosol] + H+ [cytosol] + Phosphate [cytosol]

48. Sn-glycerol-3-phosphoserine transport via ABC system (periplasm) (G3PSabcpp)
   ATP [cytosol] + H2O [cytosol] + Glycerophosphoserine [periplasm] → ADP [cytosol] + Glycerophosphoserine [cytosol] + H+ [cytosol] + Phosphate [cytosol]

49. Glucose-6-phosphate transport via phosphate antiport (periplasm) (G6Pt6_2pp)
   2 Phosphate [cytosol] + D-Glucose 6-phosphate [periplasm] → D-Glucose 6-phosphate [cytosol] + 2 Phosphate [periplasm]
   Genes: uhpT [WP_019275811_1]

50. D-galactose transport via ABC system (periplasm) (GALabcpp), EC 3.6.3.17
   ATP [cytosol] + H2O [cytosol] + D-Galactose [periplasm] → ADP [cytosol] + D-Galactose [cytosol] + H+ [cytosol] + Phosphate [cytosol]
   Genes: P6988_RS09290 [WP_006962669_1] and P6988_RS09285 [WP_006962670_1] and P6988_RS09295 [WP_019275214_1]

51. Galactitol transport via PEP:Pyr PTS (periplasm) (GALTptspp)
   Phosphoenolpyruvate [cytosol] + Galactitol [periplasm] → Galactitol 1-phosphate [cytosol] + Pyruvate [cytosol]

52. D-galacturonate transport via proton symport, reversible (periplasm) (GALURt2rpp)
   D-Galacturonate [periplasm] + H+ [periplasm] ⇌ D-Galacturonate [cytosol] + H+ [cytosol]
   Genes: WP_038514262.1

53. D-Glucosamine 6-phosphate transport via phosphate antiport (periplasm) (GAM6Pt6_2pp)
   2 Phosphate [cytosol] + D-Glucosamine 6-phosphate [periplasm] → D-Glucosamine 6-phosphate [cytosol] + 2 Phosphate [periplasm]
   Genes: uhpT [WP_019275811_1]

54. D-glucose transport via ABC system (periplasm) (GLCabcpp), EC 3.6.3.17
   ATP [cytosol] + H2O [cytosol] + D-Glucose [periplasm] → ADP [cytosol] + D-Glucose [cytosol] + H+ [cytosol] + Phosphate [cytosol]
   Genes: (P6988_RS09290 [WP_006962669_1] and P6988_RS09285 [WP_006962670_1] and P6988_RS09295 [WP_019275214_1]) or (WP_006959370.1 and P6988_RS14620 [WP_006959371_1] and WP_038512887.1 and WP_038512891.1)

55. D-glucose transport via PEP:Pyr PTS (periplasm) (GLCptspp)
   Phosphoenolpyruvate [cytosol] + D-Glucose [periplasm] → D-Glucose 6-phosphate [cytosol] + Pyruvate [cytosol]
   Genes: (P6988_RS06650 [WP_006957371_1] and WP_038510024.1) or (P6988_RS06650 [WP_006957371_1] and ptsG [WP_006959276_1] and WP_038510024.1) or (P6988_RS06650 [WP_006957371_1] and ptsG [WP_006959276_1] and WP_038510024.1 and WP_038510027.1)

56. D-glucarate transport via proton symport, reversible (periplasm) (GLCRt2rpp)
   D-Glucarate [periplasm] + H+ [periplasm] ⇌ D-Glucarate [cytosol] + H+ [cytosol]

57. D-glucuronate transport via proton symport, reversible (periplasm) (GLCURt2rpp)
   D-Glucuronate [periplasm] + H+ [periplasm] ⇌ D-Glucuronate [cytosol] + H+ [cytosol]
   Genes: WP_038514262.1

58. L-glutamate transport via ABC system (periplasm) (GLUabcpp), EC 3.6.3.21
   ATP [cytosol] + H2O [cytosol] + L-Glutamate [periplasm] → ADP [cytosol] + L-Glutamate [cytosol] + H+ [cytosol] + Phosphate [cytosol]
   Genes: WP_006962120.1 and P6988_RS11615 [WP_006962123_1] and P6988_RS11625 [WP_019276939_1] and WP_038511618.1

59. L-glutamate transport via proton symport, reversible (periplasm) (GLUt2rpp)
   L-Glutamate [periplasm] + H+ [periplasm] ⇌ L-Glutamate [cytosol] + H+ [cytosol]
   Genes: WP_038512315.1

60. Na+/glutamate symport (periplasm) (GLUt4pp)
   L-Glutamate [periplasm] + Sodium [periplasm] → L-Glutamate [cytosol] + Sodium [cytosol]
   Genes: gltS [WP_006960220_1]

61. Glyceraldehyde facilitated diffusion (periplasm) (GLYALDtpp)
   D-Glyceraldehyde [periplasm] ⇌ D-Glyceraldehyde [cytosol]
   Genes: WP_040121670.1

62. Glycine betaine transport via ABC system (periplasm) (GLYBabcpp)
   ATP [cytosol] + H2O [cytosol] + Glycine betaine [periplasm] → ADP [cytosol] + Glycine betaine [cytosol] + H+ [cytosol] + Phosphate [cytosol]
   Genes: choW [WP_006961210_1] and WP_040121735.1 and WP_040121736.1

63. Sn-Glycerol 2-phosphate transport via ABC system (periplasm) (GLYC2Pabcpp)
   ATP [cytosol] + H2O [cytosol] + Glycerol 2-phosphate [periplasm] → ADP [cytosol] + Glycerol 2-phosphate [cytosol] + H+ [cytosol] + Phosphate [cytosol]

64. Glycerol-3-phosphate : phosphate antiporter (periplasm) (GLYC3Pt6pp)
   Phosphate [cytosol] + Glycerol 3-phosphate [periplasm] → Glycerol 3-phosphate [cytosol] + Phosphate [periplasm]
   Genes: WP_038513554.1

65. Glycolate transport via proton symport, reversible (periplasm) (GLYCLTt2rpp)
   Glycolate [periplasm] + H+ [periplasm] ⇌ Glycolate [cytosol] + H+ [cytosol]
   Genes: WP_052131816.1

66. Glycerol transport via channel (periplasm) (GLYCtpp)
   Glycerol [cytosol] ⇌ Glycerol [periplasm]
   Genes: WP_040121670.1 (can also be spontaneous)

67. Glycine transport in via sodium symport (periplasm) (GLYt4pp)
   Glycine [periplasm] + Sodium [periplasm] → Glycine [cytosol] + Sodium [cytosol]
   Genes: WP_006957978.1

68. Glutathione export via ABC system (cytoplasm to periplasm) (GTHRDabc2pp)
   ATP [cytosol] + Reduced glutathione [cytosol] + H2O [cytosol] → ADP [cytosol] + H+ [cytosol] + Phosphate [cytosol] + Reduced glutathione [periplasm]
   Genes: WP_038512281.1 and WP_038512284.1

69. Bicarbonate transport (Na/HCO3 cotransport periplasme) (H2CO3_NAt_syn)
   Sodium [periplasm] + Bicarbonate [periplasm] → Bicarbonate [cytosol] + Sodium [cytosol]
   Genes: WP_021457058.1

70. H2O transport via diffusion (periplasm) (H2Otpp)
   H2O [periplasm] ⇌ H2O [cytosol]
   Genes: none (spontaneous)

71. H2s transport (periplasm) (H2St1pp)
   Hydrogen sulfide [cytosol] → Hydrogen sulfide [periplasm]
   Genes: none (spontaneous)

72. L-histidine transport via ABC system (periplasm) (HISabcpp), EC 3.6.3.21
   ATP [cytosol] + H2O [cytosol] + L-Histidine [periplasm] → ADP [cytosol] + H+ [cytosol] + L-Histidine [cytosol] + Phosphate [cytosol]
   Genes: WP_006962120.1 and P6988_RS11615 [WP_006962123_1] and P6988_RS11625 [WP_019276939_1] and WP_038511618.1

73. L-homoserineserine efflux via proton symport (HOMt2pp)
   L-Homoserine [cytosol] + H+ [periplasm] → H+ [cytosol] + L-Homoserine [periplasm]
   Genes: WP_038514479.1

74. 3-(3-hydroxyphenyl)propionate transport via proton symport, reversible (periplasm) (HPPPNt2rpp)
   3-(3-hydroxy-phenyl)propionate [periplasm] + H+ [periplasm] ⇌ 3-(3-hydroxy-phenyl)propionate [cytosol] + H+ [cytosol]

75. L-isoleucine transport via ABC system (periplasm) (ILEabcpp)
   ATP [cytosol] + H2O [cytosol] + L-Isoleucine [periplasm] → ADP [cytosol] + H+ [cytosol] + L-Isoleucine [cytosol] + Phosphate [cytosol]
   Genes: WP_006962120.1 and P6988_RS11615 [WP_006962123_1] and P6988_RS11625 [WP_019276939_1] and WP_038511618.1

76. L-isoleucine reversible transport via proton symport (periplasm) (ILEt2rpp)
   H+ [periplasm] + L-Isoleucine [periplasm] ⇌ H+ [cytosol] + L-Isoleucine [cytosol]
   Genes: WP_038509759.1

77. Na+/myo-inositol symporter (periplasm) (INOSTt4pp)
   Myo-Inositol [periplasm] + Sodium [periplasm] → Myo-Inositol [cytosol] + Sodium [cytosol]
   Genes: WP_040122593.1

78. KDO(2)-lipid IV A transport via ABC system (periplasm) (K2L4Aabcpp)
   ATP [cytosol] + H2O [cytosol] + KDO(2)-lipid IV(A) [cytosol] → ADP [cytosol] + H+ [cytosol] + Phosphate [cytosol] + KDO(2)-lipid IV(A) [periplasm]
   Genes: WP_038512534.1 or WP_040121891.1

79. L-alanyl-D-glutamate transport in via proton symport (periplasm) (LALADGLUtpp)
   L-alanine-D-glutamate [periplasm] + H+ [periplasm] → L-alanine-D-glutamate [cytosol] + H+ [cytosol]
   Genes: P6988_RS15455 [WP_038513139_1] or WP_040121483.1

80. L-alanyl-L-glutamate transport in via proton symport (periplasm) (LALALGLUtpp)
   L-alanine-L-glutamate [periplasm] + H+ [periplasm] → L-alanine-L-glutamate [cytosol] + H+ [cytosol]
   Genes: P6988_RS15455 [WP_038513139_1] or WP_040121483.1

81. L-leucine transport via ABC system (periplasm) (LEUabcpp)
   ATP [cytosol] + H2O [cytosol] + L-Leucine [periplasm] → ADP [cytosol] + H+ [cytosol] + L-Leucine [cytosol] + Phosphate [cytosol]
   Genes: WP_006962120.1 and P6988_RS11615 [WP_006962123_1] and P6988_RS11625 [WP_019276939_1] and WP_038511618.1

82. L-leucine reversible transport via proton symport (periplasm) (LEUt2rpp)
   H+ [periplasm] + L-Leucine [periplasm] ⇌ H+ [cytosol] + L-Leucine [cytosol]
   Genes: WP_038509759.1

83. L-lactate reversible transport via proton symport (periplasm) (L_LACt2rpp)
   H+ [periplasm] + L-Lactate [periplasm] ⇌ H+ [cytosol] + L-Lactate [cytosol]
   Genes: WP_052131816.1

84. Malate transport via proton symport (3 H) (periplasm) (MALt2_3pp)
   3 H+ [periplasm] + L-Malate [periplasm] → 3 H+ [cytosol] + L-Malate [cytosol]
   Genes: P6988_RS01600 [WP_038513823_1] or WP_040121288.1

85. Maltose transport via ABC system (periplasm) (MALTabcpp), EC 3.6.3.19
   ATP [cytosol] + H2O [cytosol] + Maltose [periplasm] → ADP [cytosol] + H+ [cytosol] + Maltose [cytosol] + Phosphate [cytosol]
   Genes: malK [WP_006960640_1] and malE [WP_006960642_1] and malG [WP_006960645_1] and WP_040121401.1

86. Maltohexaose transport via ABC system (periplasm) (MALTHXabcpp)
   ATP [cytosol] + H2O [cytosol] + Maltohexaose [periplasm] → ADP [cytosol] + H+ [cytosol] + Maltohexaose [cytosol] + Phosphate [cytosol]
   Genes: malK [WP_006960640_1] and malE [WP_006960642_1] and malG [WP_006960645_1] and WP_040121401.1

87. Maltopentaose transport via ABC system (periplasm) (MALTPTabcpp)
   ATP [cytosol] + H2O [cytosol] + Maltopentaose [periplasm] → ADP [cytosol] + H+ [cytosol] + Maltopentaose [cytosol] + Phosphate [cytosol]
   Genes: malK [WP_006960640_1] and malE [WP_006960642_1] and malG [WP_006960645_1] and WP_040121401.1

88. Maltotriose transport via ABC system (periplasm) (MALTTRabcpp), EC 3.6.3
   ATP [cytosol] + H2O [cytosol] + Maltotriose [periplasm] → ADP [cytosol] + H+ [cytosol] + Maltotriose [cytosol] + Phosphate [cytosol]
   Genes: malK [WP_006960640_1] and malE [WP_006960642_1] and malG [WP_006960645_1] and WP_040121401.1

89. Maltotetraose transport via ABC system (periplasm) (MALTTTRabcpp), EC 3.6.3
   ATP [cytosol] + H2O [cytosol] + Maltotetraose [periplasm] → ADP [cytosol] + H+ [cytosol] + Maltotetraose [cytosol] + Phosphate [cytosol]
   Genes: malK [WP_006960640_1] and malE [WP_006960642_1] and malG [WP_006960645_1] and WP_040121401.1

90. Mannose-6-phosphate transport via phosphate antiport (periplasm) (MAN6Pt6_2pp)
   2 Phosphate [cytosol] + D-Mannose 6-phosphate [periplasm] → D-Mannose 6-phosphate [cytosol] + 2 Phosphate [periplasm]
   Genes: uhpT [WP_019275811_1]

91. 2-O-alpha-mannosyl-D-glycerate transport via PEP:Pyr PTS (periplasm) (MANGLYCptspp)
   Phosphoenolpyruvate [cytosol] + 2(alpha-D-Mannosyl)-D-glycerate [periplasm] → 2(alpha-D-Mannosyl-6-phosphate)-D-glycerate [cytosol] + Pyruvate [cytosol]
   Genes: P6988_RS06650 [WP_006957371_1] and WP_038510027.1 and WP_040122389.1

92. Methanol reversible transport via diffusion (periplasm) (MEOHtrpp)
   Methanol [periplasm] ⇌ Methanol [cytosol]
   Genes: none (spontaneous)

93. L-methionine transport via ABC system (periplasm) (METabcpp)
   ATP [cytosol] + H2O [cytosol] + L-Methionine [periplasm] → ADP [cytosol] + H+ [cytosol] + L-Methionine [cytosol] + Phosphate [cytosol]
   Genes: (P6988_RS06460 [WP_006957863_1] and metN [WP_038509981_1]) or (P6988_RS06460 [WP_006957863_1] and P6988_RS06455 [WP_019276471_1] and metN [WP_038509981_1]) or (WP_006962120.1 and P6988_RS11615 [WP_006962123_1] and P6988_RS11625 [WP_019276939_1] and WP_038511618.1)

94. Mannitol transport via PEP:Pyr PTS (periplasm) (MNLptspp)
   Phosphoenolpyruvate [cytosol] + D-Mannitol [periplasm] → D-Mannitol 1-phosphate [cytosol] + Pyruvate [cytosol]
   Genes: (P6988_RS06650 [WP_006957371_1] and WP_038509566.1) or (P6988_RS06650 [WP_006957371_1] and WP_038509566.1 and WP_038510027.1)